Organism: Palleronia caenipelagi. Proteins placed by automatic annotation (unreviewed entries).

Sub-pathway: (S)-malate from isocitrate
Step 2 of 2: malate synthase (EC 2.3.3.9). Genes: glcB (FEV53_03695, A0A547Q925)
  glyoxylate + acetyl-CoA + H2O = (S)-malate + CoA + H(+) [RHEA:18181]

Pathway: glyoxylate cycle (carbohydrate metabolism) in Palleronia caenipelagi.
